# Homologous recombination - Pseudoxanthomonas koreensis
KEGG pathway pkq03440
Organism: Pseudoxanthomonas koreensis (Prokaryotes > Bacteria > other Gammaproteobacteria > Pseudoxanthomonas)
The steps and any description are KEGG's general ones. This genome's genes are matched to them by orthology.
Only part of this genome's gene assignments is listed here.
Class: Genetic Information Processing > Replication and repair

Genes
- pnp (ACEJ41_05610): polyribonucleotide nucleotidyltransferase [K00962; EC 2.7.7.8]
- ruvC (ACEJ41_02285): crossover junction endodeoxyribonuclease RuvC [K01159; EC 3.1.21.10]
- dnaG (ACEJ41_12125): DNA primase [K02316; EC 2.7.7.101]
- polA (ACEJ41_00555): DNA polymerase I [K02335; EC 2.7.7.7]
- dnaE (ACEJ41_09415): DNA polymerase III subunit alpha [K02337; EC 2.7.7.7]
- dnaN (ACEJ41_13175): DNA polymerase III subunit beta [K02338; EC 2.7.7.7]
- holA (ACEJ41_03600): DNA polymerase III subunit delta [K02340; EC 2.7.7.7]
- dnaQ (ACEJ41_08410): DNA polymerase III subunit epsilon [K02342; EC 2.7.7.7]
- dnaX (ACEJ41_08360): DNA polymerase III subunit gamma/tau [K02343; EC 2.7.7.7]
- ruvA (ACEJ41_02290): Holliday junction branch migration protein RuvA [K03550]
- ruvB (ACEJ41_02300): holliday junction DNA helicase RuvB [K03551; EC 5.6.2.4]
- recA (ACEJ41_08555): recombination protein RecA [K03553]
- recX (ACEJ41_08550): regulatory protein [K03565]
- recD (ACEJ41_12920): exodeoxyribonuclease V alpha subunit [K03581; EC 3.1.11.5]
- recC (ACEJ41_12930): exodeoxyribonuclease V gamma subunit [K03583; EC 3.1.11.5]
- recO (ACEJ41_08190): DNA repair protein RecO (recombination protein O) [K03584]
- recF (ACEJ41_13180): DNA replication and repair protein RecF [K03629]
- recN (ACEJ41_07730): DNA repair protein RecN (Recombination protein N) [K03631]
- recQ (ACEJ41_10660): ATP-dependent DNA helicase RecQ [K03654; EC 5.6.2.4]
- recG (ACEJ41_02850): ATP-dependent DNA helicase RecG [K03655; EC 5.6.2.4]
- uvrD (ACEJ41_00530): ATP-dependent DNA helicase UvrD/PcrA/SRS2 [K03657; EC 5.6.2.4]
- ACEJ41_11655: primosomal protein N' [K04066; EC 5.6.2.4]
- recJ (ACEJ41_04850): single-stranded-DNA-specific exonuclease [K07462; EC 3.1.-.-]
